PlantSEED subsystem: Tocopherols and tocotrienols (vitamin E)

Organism: Theobroma cacao. PlantSEED functional roles with their genes and reactions; genes were assigned by protein similarity to curated Arabidopsis enzymes.

4-hydroxyphenylpyruvate dioxygenase (EC 1.13.11.27)
  genes: Thecc1EG001977t1, Thecc1EG001968t1, Thecc1EG001963t2
  O2 + p-hydroxyphenylpyruvate => CO2 + Homogentisate
Homogentisate phytyltransferase (EC 2.5.1.n8)
  genes: Thecc1EG039134t2
  H+ + Homogentisate + Phytyl diphosphate => CO2 + PPi + 2-Methyl-6-phytylquinol
2-methyl-6-phytyl-1,4-benzoquinone methyltransferase, eukaryotic type
  genes: Thecc1EG004245t1, Thecc1EG020733t1
  S-Adenosyl-L-methionine + 2-Methyl-6-phytylquinol => S-Adenosyl-homocysteine + H+ + 2,3-Dimethyl-5-phytylquinol
2,3-dimethyl-6-phytyl-1,4-benzoquinone cyclase
  genes: Thecc1EG037170t1
  2,3-Dimethyl-5-phytylquinol => gamma-Tocopherol
gamma-tocopherol methyltransferase (EC 2.1.1.95)
  genes: Thecc1EG025566t1
  S-Adenosyl-L-methionine + gamma-Tocopherol <=> S-Adenosyl-homocysteine + H+ + Vitamin E
2-methyl-6-phytyl-1,4-benzoquinone cyclase
  genes: Thecc1EG037170t1
  2-Methyl-6-phytylquinol => delta-Tocopherol
delta-tocopherol methyltransferase (EC 2.1.1.95)
  genes: Thecc1EG025566t1
  S-Adenosyl-L-methionine + delta-Tocopherol => S-Adenosyl-homocysteine + H+ + beta-Tocopherol

Class: Cofactors

MetaCyc pathways covered: vitamin E biosynthesis (tocopherols)